Organism: Erigeron canadensis
Source: MapMan bin assignment (PLAZA 5.0)

Genes assigned to this bin (3):
- ECA233G4162
- ECA234G4269
- ECA247G2417

MapMan bin: Chromatin organisation > DNA methylation > RNA-directed DNA methylation (RdDM) pathway > RNA polymerase-IV-positioning factor (SHH)
Identifier: 12.5.1.7
Parent bin: Chromatin organisation > DNA methylation > RNA-directed DNA methylation (RdDM) pathway
